One subsystem of Gut microbiome atlas model msp_1526, a genome-scale metabolic model of unclassified Succinatimonas (metagenomic species pangenome msp_1526): 47 reactions.
The model file names no subsystems; reactions are grouped by the subsystem or pathway that their identifiers have in BiGG, VMH, KEGG or MetaCyc, so a group may be only a fragment of its pathway.

1. ATP phosphohydrolase (protein-secreting), EC 3.6.1.3, 3.6.1.5, 3.6.1.8, 3.6.1.15, 3.6.3.1, 3.6.3.2, 3.6.3.3, 3.6.3.4, 3.6.3.5, 3.6.3.6, 3.6.3.7, 3.6.3.8, 3.6.3.9, 3.6.3.10, 3.6.3.11, 3.6.3.12, 3.6.3.14, 3.6.3.15, 3.6.3.16, 3.6.3.17, 3.6.3.18, 3.6.3.19, 3.6.3.20, 3.6.3.21, 3.6.3.22, 3.6.3.23, 3.6.3.24, 3.6.3.25, 3.6.3.26, 3.6.3.27, 3.6.3.28, 3.6.3.29, 3.6.3.30, 3.6.3.31, 3.6.3.32, 3.6.3.33, 3.6.3.34, 3.6.3.35, 3.6.3.36, 3.6.3.37, 3.6.3.38, 3.6.3.39, 3.6.3.40, 3.6.3.41, 3.6.3.42, 3.6.3.43, 3.6.3.44, 3.6.3.46, 3.6.3.47, 3.6.3.48, 3.6.3.49, 3.6.3.50, 3.6.3.51, 3.6.3.52, 3.6.3.53, 3.6.4.1, 3.6.4.2, 3.6.4.3, 3.6.4.4, 3.6.4.5, 3.6.4.6, 3.6.4.7, 3.6.4.8, 3.6.4.9, 3.6.4.10, 3.6.4.11, 3.6.1.-
   H2O + ATP → ADP + Phosphate + H+  (cytosol)

2. ATP pyrophosphate-lyase (cyclizing), EC 4.6.1.1
   ATP → PPi + cAMP  (cytosol)

3. P1,P4-Bis(5'-nucleosyl)-tetraphosphate nucleotidebisphosphohydrolase, EC 3.6.1.41
   H2O + AppppA → 2 ADP  (cytosol)

4. ATP:AMP phosphotransferase, EC 2.7.4.3
   ATP + AMP ⇌ 2 ADP  (cytosol)

5. ATP:carbamate phosphotransferase, EC 2.7.2.2
   ATP + CO2 + NH3 ⇌ ADP + H+ + Carbamoylphosphate  (cytosol)

6. AMP phosphoribohydrolase, EC 3.2.2.4
   H2O + AMP ⇌ ribose-5-phosphate + Adenine  (cytosol)

7. Adenosine:orthophosphate ribosyltransferase, EC 2.4.2.1
   Phosphate + H+ + Adenosine ⇌ Adenine + Ribose 1-phosphate  (cytosol)

8. Deoxyadenosine:orthophosphate ribosyltransferase, EC 2.4.2.1, 2.4.2.4
   Phosphate + H+ + Deoxyadenosine ⇌ Adenine + deoxyribose-1-phosphate  (cytosol)

9. Deoxyguanosine:orthophosphate ribosyltransferase, EC 2.4.2.1, 2.4.2.4
   Phosphate + H+ + Deoxyguanosine ⇌ Guanine + deoxyribose-1-phosphate  (cytosol)

10. guanosine:orthophosphate ribosyltransferase, EC 2.4.2.1, 2.4.2.15
   Phosphate + H+ + Guanosine ⇌ Guanine + Ribose 1-phosphate  (cytosol)

11. inosine:orthophosphate ribosyltransferase, EC 2.4.2.1, 2.4.2.15
   Phosphate + H+ + Inosine ⇌ HYXN + Ribose 1-phosphate  (cytosol)

12. Deoxyinosine:orthophosphate ribosyltransferase, EC 2.4.2.1, 2.4.2.4
   Phosphate + H+ + Deoxyinosine ⇌ HYXN + deoxyribose-1-phosphate  (cytosol)

13. Xanthosine:orthophosphate ribosyltransferase, EC 2.4.2.1
   Phosphate + H+ + Xanthosine ⇌ XAN + Ribose 1-phosphate  (cytosol)

14. Adenosine 5'-monophosphate phosphohydrolase, EC 3.1.3.5, 3.1.3.5
   H2O + AMP → Phosphate + H+ + Adenosine  (cytosol)

15. Guanosine-3',5'-bis(diphosphate) 3'-pyrophosphohydrolase, EC 3.1.7.2
   H2O + Guanosine 3',5'-bis(diphosphate) → PPi + GDP  (cytosol)

16. Guanosine 5'-triphosphate pyrophosphohydrolase, EC 3.6.1.8, 3.6.1.19
   H2O + GTP → PPi + GMP  (cytosol)

17. ATP:(d)GMP phosphotransferase, EC 2.7.4.8
   ATP + GMP ⇌ ADP + GDP  (cytosol)

18. Guanosine 5'-monophosphate phosphohydrolase, EC 3.1.3.5, 3.1.3.5
   H2O + GMP → Phosphate + H+ + Guanosine  (cytosol)

19. ATP:GTP 3'-pyrophosphotransferase, EC 2.7.6.5
   ATP + GTP → AMP + Guanosine 5'-triphosphate,3'-diphosphate  (cytosol)

20. GTP:pyruvate O2-phosphotransferase, EC 2.7.1.40
   GDP + Phosphoenolpyruvate → Pyruvate + GTP  (cytosol)

21. GTP pyrophosphate-lyase (cyclizing), EC 4.6.1.1, 4.6.1.2
   GTP → PPi + cGMP  (cytosol)

22. Inosine 5'-triphosphate pyrophosphohydrolase, EC 3.6.1.8, 3.6.1.19
   H2O + ITP → PPi + IMP  (cytosol)

23. Inosine 5'-monophosphate phosphohydrolase, EC 3.1.3.5, 3.1.3.5
   H2O + IMP → Phosphate + H+ + Inosine  (cytosol)

24. IMP 1,2-hydrolase (decyclizing), EC 3.5.4.10
   H2O + IMP ⇌ FAICAR  (cytosol)

25. IMP:NAD+ oxidoreductase, EC 1.1.1.205
   H2O + NAD + IMP ⇌ NADH + H+ + XMP  (cytosol)

26. Xanthosine-5'-phosphate:L-glutamine amido-ligase (AMP-forming), EC 6.3.5.2
   H2O + ATP + L-Glutamine + XMP → PPi + AMP + L-Glutamate + H+ + GMP  (cytosol)

27. Xanthosine 5'-phosphate phosphohydrolase, EC 3.1.3.5, 3.1.3.5
   H2O + XMP → Phosphate + H+ + Xanthosine  (cytosol)

28. IMP:L-aspartate ligase (GDP-forming), EC 6.3.4.4
   GTP + L-Aspartate + IMP ⇌ Phosphate + GDP + 2 H+ + Adenylosuccinate  (cytosol)

29. N6-(1,2-Dicarboxyethyl)AMP AMP-lyase, EC 4.3.2.2
   Adenylosuccinate ⇌ AMP + Fumarate  (cytosol)

30. 1-(5'-Phosphoribosyl)-5-amino-4-(N-succinocarboxamide)-imidazole, EC 4.3.2.2
   SAICAR ⇌ Fumarate + AICAR  (cytosol)

31. 10-Formyltetrahydrofolate:5'-phosphoribosyl-5-amino-4-, EC 2.1.2.3
   10-Formyltetrahydrofolate + AICAR → Tetrahydrofolate + FAICAR  (cytosol)

32. ADPribose ribophosphohydrolase, EC 3.6.1.13
   H2O + ADPribose → AMP + ribose-5-phosphate  (cytosol)

33. 5-Phosphoribosylamine:pyrophosphate phosphoribosyltransferase, EC 2.4.2.14
   H2O + L-Glutamine + PRPP → PPi + L-Glutamate + 5-Phosphoribosylamine  (cytosol)

34. 5-Phospho-D-ribosylamine:glycine ligase (ADP-forming), EC 6.3.4.13
   ATP + Glycine + 5-Phosphoribosylamine → ADP + Phosphate + H+ + GAR  (cytosol)

35. 10-Formyltetrahydrofolate:5'-phosphoribosylglycinamide, EC 2.1.2.2
   10-Formyltetrahydrofolate + GAR → H+ + Tetrahydrofolate + N-Formyl-GAR  (cytosol)

36. 5'-Phosphoribosylformylglycinamide:L-glutamine amido-ligase, EC 6.3.5.3
   H2O + ATP + L-Glutamine + N-Formyl-GAR → ADP + Phosphate + L-Glutamate + H+ + 5'-Phosphoribosylformylglycinamidine  (cytosol)

37. 2-(Formamido)-N1-(5-phosphoribosyl)acetamidine cyclo-ligase, EC 6.3.3.1
   ATP + 5'-Phosphoribosylformylglycinamidine ⇌ ADP + Phosphate + H+ + AIR  (cytosol)

38. XTP pyrophosphohydrolase, EC 3.6.1.19
   H2O + XTP → PPi + XMP  (cytosol)

39. 2'-Deoxyinosine-5'-triphosphate pyrophosphohydrolase, EC 3.6.1.19
   H2O + dITP → PPi + dIMP  (cytosol)

40. 1-(5-Phosphoribosyl)-5-amino-4-carboxyimidazole:L-aspartate ligase, EC 6.3.2.6
   ATP + L-Aspartate + 5'-Phosphoribosyl-4-carboxy-5-aminoimidazole → ADP + Phosphate + 2 H+ + SAICAR  (cytosol)

41. 5-carboxyamino-1-(5-phospho-D-ribosyl)imidazole carboxymutase, EC 5.4.99.18
   5'-Phosphoribosyl-4-carboxy-5-aminoimidazole → H+ + 5-phosphoribosyl-5-carboxyaminoimidazole  (cytosol)

42. Ribonucleotide reductase: GTP, EC 1.17.4.2
   GTP + trdrd → H2O + dGTP + trdox  (cytosol)

43. 2'-Deoxyguanosine 5'-triphosphate pyrophosphohydrolase, EC 3.6.1.19
   H2O + dGTP → PPi + dGMP  (cytosol)

44. 2'-Deoxyguanosine 5'-monophosphate phosphohydrolase, EC 3.1.3.5, 3.1.3.5
   H2O + dGMP → Phosphate + H+ + Deoxyguanosine  (cytosol)

45. dGTP triphosphohydrolase, EC 3.1.5.1
   H+ + Deoxyguanosine + Triphosphate → H2O + dGTP  (cytosol)

46. ATP:(d)GMP phosphotransferase, EC 2.7.4.12, 2.7.4.8
   ATP + dGMP ⇌ ADP + dGDP  (cytosol)

47. dATP:pyruvate O2-phosphotransferase, EC 2.7.1.40
   Phosphoenolpyruvate + dGDP → Pyruvate + dGTP  (cytosol)

Subsystem: Purine metabolism